L-phenylalanine degradation in Roseicyclus persicicus

Class: Amino-acid degradation. Proteins placed by automatic annotation (unreviewed entries).

Other members. Genes: fahA (HCU73_14025, A0A7X6H1P3)
